Urea degradation in Metallosphaera hakonensis JCM 8857 = DSM 7519

Class: Nitrogen metabolism. Proteins placed by automatic annotation (unreviewed entries).

Sub-pathway: CO(2) and NH(3) from urea (urease route)
Step 1 of 1: urease (EC 3.5.1.5). Genes: ureC (DFR87_00505, A0A2U9IQX7)
  urea + 2 H2O + H(+) = hydrogencarbonate + 2 NH4(+) [RHEA:20557]

Not placed at a step:
Other members. Genes: DFR87_00510 (A0A2U9IQY2)
